Retinol metabolism - Cyanistes caeruleus (blue tit)
KEGG pathway ccae00830
Organism: Cyanistes caeruleus (blue tit) (Eukaryotes > Animals > Birds > Passeriformes)
Projected from a reference pathway through KEGG orthologs, so not all of it need apply to this organism.
Class: Metabolism > Metabolism of cofactors and vitamins

Reactions:
  beta-Carotene => Retinal. beta-Carotene + Oxygen <=> 2 Retinal (R00032, EC 1.13.11.63). Catalysed by beta-carotene 15,15'-dioxygenase: BCO1 (111934459).
  Retinal => Retinoate. Retinal + NAD+ + H2O <=> Retinoate + NADH + H+ (R02123, EC 1.2.1.36). Catalysed by retinal dehydrogenase: ALDH1A2 (111934165), ALDH1A1 (111941552), ALDH1A3 (111933997).
  Retinoate => all-trans-Retinoyl-beta-glucuronide. Retinoate + UDP-glucuronate <=> all-trans-Retinoyl-beta-glucuronide + UDP (R02902, EC 2.4.1.17). Catalysed by glucuronosyltransferase: 111931684, 111931843, 111931844, 111927793, 111942483, 111945937.
  Retinoate => all-trans-18-Hydroxyretinoic acid. Retinoate + [Reduced NADPH---hemoprotein reductase] + Oxygen <=> all-trans-18-Hydroxyretinoic acid + [Oxidized NADPH---hemoprotein reductase] + H2O (R08390, EC 1.14.14.1, 1.14.14.-). Catalysed by cytochrome P450 family 2 subfamily C: 111937179, 111931097; cytochrome P450 family 3 subfamily A: 111936102, 111936103; cytochrome P450 family 26 subfamily A: CYP26A1 (111931195); cytochrome P450 family 26 subfamily B: CYP26B1 (111929164); cytochrome P450 family 26 subfamily C: CYP26C1 (111930924).
  Retinoate => all-trans-5,6-Epoxyretinoic acid. Retinoate + NADPH + H+ + Oxygen <=> all-trans-5,6-Epoxyretinoic acid + NADP+ + H2O (R08391, EC 1.14.14.1). Catalysed by cytochrome P450 family 3 subfamily A: 111936102, 111936103.
  Retinoate => all-trans-4-Hydroxyretinoic acid. Retinoate + [Reduced NADPH---hemoprotein reductase] + Oxygen <=> all-trans-4-Hydroxyretinoic acid + [Oxidized NADPH---hemoprotein reductase] + H2O (R08392, EC 1.14.14.1, 1.14.14.-). Catalysed by cytochrome P450 family 2 subfamily C: 111937179, 111931097; cytochrome P450 family 2 subfamily W1: 111936071; cytochrome P450 family 3 subfamily A: 111936102, 111936103; cytochrome P450 family 26 subfamily A: CYP26A1; cytochrome P450 family 26 subfamily B: CYP26B1; cytochrome P450 family 26 subfamily C: CYP26C1.
  Retinal => Retinoate. Retinal + Oxygen + H2O <=> Retinoate + Hydrogen peroxide (R02125, EC 1.2.3.1). Catalysed by aldehyde oxidase: AOX1 (111931979).
  11-cis-Retinal <=> 11-cis-Retinol. 11-cis-Retinol + NAD+ <=> 11-cis-Retinal + NADH + H+ (R03048, EC 1.1.1.-). Catalysed by retinol dehydrogenase 10: RDH10 (111924646).
  11-cis-Retinal <=> 11-cis-Retinol. 11-cis-Retinol + NADP+ <=> 11-cis-Retinal + NADPH + H+ (R08380, EC 1.1.1.-). Catalysed by retinol dehydrogenase 10: RDH10.
  9-cis-Retinal => 9-cis-Retinoic acid. 9-cis-Retinal + Oxygen + H2O <=> 9-cis-Retinoic acid + Hydrogen peroxide (R08384, EC 1.2.3.1). Catalysed by aldehyde oxidase: AOX1.
  9-cis-Retinal => 9-cis-Retinoic acid. 9-cis-Retinal + NAD+ + H2O <=> 9-cis-Retinoic acid + NADH + H+ (R08385, EC 1.2.1.36). Catalysed by retinal dehydrogenase: ALDH1A2, ALDH1A1, ALDH1A3.
  9-cis-Retinol <=> 9-cis-Retinal. 9-cis-Retinol + NADP+ <=> 9-cis-Retinal + NADPH + H+ (R08383, EC 1.1.1.-). Catalysed by retinol dehydrogenase 12: 111930091.
  Retinol <=> Retinal. Retinol + NAD+ <=> Retinal + NADH + H+ (R02124, EC 1.1.1.1, 1.1.1.105). Catalysed by S-(hydroxymethyl)glutathione dehydrogenase / alcohol dehydrogenase: 111929430; alcohol dehydrogenase 1/7: 111929431, 111929433, 111929434; all-trans-retinol dehydrogenase (NAD+): SDR16C5 (111924712), 111924713.
  Retinyl ester => Retinol. Retinyl palmitate + H2O <=> Retinol + Hexadecanoic acid (R02368, EC 3.1.1.-). Catalysed by patatin-like phospholipase domain-containing protein 4: PNPLA4 (111922791).
  Retinol => all-trans-13,14-Dihydroretinol. all-trans-13,14-Dihydroretinol + Acceptor <=> Retinol + Reduced acceptor (R07163, EC 1.3.99.23). Catalysed by all-trans-retinol 13,14-reductase: RETSAT (111938901).
  Retinol <=> Retinal. Retinol + NADP+ <=> Retinal + NADPH + H+ (R08379, EC 1.1.1.300, 1.1.1.-). Catalysed by short-chain dehydrogenase/reductase 3: DHRS3 (111938724); retinol dehydrogenase 8: 111932792, RDH8 (111942956); retinol dehydrogenase 10: RDH10; retinol dehydrogenase 12: 111930091.
  Retinyl ester => 11-cis-Retinol. Retinyl ester + H2O <=> 11-cis-Retinol + Fatty acid (R08388, EC 3.1.1.64). Catalysed by retinoid isomerohydrolase / lutein isomerase: RPE65 (111932946).
  Retinol => all-trans-3,4-Didehydroretinol. Retinol + 2 Reduced adrenal ferredoxin + 2 H+ + Oxygen <=> all-trans-3,4-Didehydroretinol + 2 Oxidized adrenal ferredoxin + 2 H2O (R11952, EC 1.14.19.53). Catalysed by all-trans-retinol 3,4-desaturase: CYP27C1 (111932211).
